Organism: Glycine max
Source: MapMan bin assignment (MapMan store resource 533)

Genes assigned to this bin (3):
- GAMMA-TMT (gamma-tocopherol methyltransferase)
- LOC732543 (gamma-tocopherol methyltransferase)
- LOC100778509 (probable tocopherol O-methyltransferase, chloroplastic)

MapMan bin: Redox homeostasis > tocopherol biosynthesis > gamma-tocopherol methyltransferase (VTE4/TMT)
Identifier: 10.6.6
Parent bin: Redox homeostasis > tocopherol biosynthesis
